# Viral life cycle - HIV-1 - Delftia lacustris
KEGG pathway dla03250
Organism: Delftia lacustris (Prokaryotes > Bacteria > Betaproteobacteria > Delftia)
Projected from a reference pathway through KEGG orthologs, so not all of it need apply to this organism.
Class: Genetic Information Processing > Information processing in viruses

Genes:
  I6G47_11685: peptidyl-prolyl cis-trans isomerase [K03767; EC 5.2.1.8]
